One subsystem of AGORA2 Enterococcus faecium ERR2221332, a genome-scale metabolic model of Enterococcus faecium ERR2221332, version 2.01: 12 reactions and 12 genes.

reaction | equation | compartment | EC | gene rule | PMID
N-Acetylglucosamine Kinase | N-acetyl-D-glucosamine + ATP -> N-acetyl-D-glucosamine 6-phosphate(2-) + ADP + proton | cytosol | 2.7.1.59 | - | -
N-Acetylglucosamine-6-Phosphate Deacetylase | N-acetyl-D-glucosamine 6-phosphate(2-) + Water -> Acetate + D-Glucosamine 6-phosphate | cytosol | 3.5.1.25 | ERR2221332.contigs.RAST.CDS.359 | -
Glucosamine-6-Phosphate Deaminase | D-Glucosamine 6-phosphate + Water -> D-Fructose 6-phosphate + Ammonium | cytosol | 3.5.99.6 | ERR2221332.contigs.RAST.CDS.1556 | -
Glutamine-Fructose-6-Phosphate Transaminase | D-Fructose 6-phosphate + L-glutamine -> D-Glucosamine 6-phosphate + L-glutamate | cytosol | 2.6.1.16 | ERR2221332.contigs.RAST.CDS.802 or ERR2221332.contigs.RAST.CDS.1310 | -
N-acetylmannosamine 6-phosphate epimerase | N-acetyl-D-mannosamine 6-phosphate(2-) <-> N-acetyl-D-glucosamine 6-phosphate(2-) | cytosol | 5.1.3.9 | ERR2221332.contigs.RAST.CDS.2296 | -
UDP-N-Acetylglucosamine Diphosphorylase | N-Acetyl-D-glucosamine 1-phosphate + proton + UTP -> Diphosphate + UDP-N-acetyl-alpha-D-glucosamine(2-) | cytosol | 2.7.7.23 | ERR2221332.contigs.RAST.CDS.1859 and ERR2221332.contigs.RAST.CDS.1859 | -
UDP-N-acetylglucosamine 2-epimerase | UDP-N-acetyl-alpha-D-glucosamine(2-) <-> UDP-N-acetyl-D-mannosamine | cytosol | 5.1.3.14 | ERR2221332.contigs.RAST.CDS.2052 | -
beta-1,4-N-acetylmannosaminyltransferase | UDP-N-acetyl-D-mannosamine + Undecaprenyl diphospho N-acetyl-glucosamine <-> N-Acetyl-beta-D-mannosaminyl-1,4-N-acetyl-D- glucosaminyldiphosphoundecaprenol + proton + UDP | cytosol | 2.4.1.187 | - | -
UDP-N-acetyl-D-glucosamine 2-epimerase (Hydrolysis) | Water + UDP-N-acetyl-alpha-D-glucosamine(2-) <-> N-acetyl-D-mannosamine + proton + UDP | cytosol | 3.2.1.183, 5.1.3.14, 5.1.3.7 | ERR2221332.contigs.RAST.CDS.2052 | -
N-Acetyl-D-Mannosamine Kinase | N-acetyl-D-mannosamine + ATP -> N-acetyl-D-mannosamine 6-phosphate(2-) + ADP + proton | cytosol | 2.7.1.60 | ERR2221332.contigs.RAST.CDS.219 | -
UDP-N-Acetylglucosamine 4-Epimerase | UDP-N-acetyl-alpha-D-glucosamine(2-) <-> UDP-N-acetyl-D-galactosamine(2-) | cytosol | 5.1.3.7 | ERR2221332.contigs.RAST.CDS.622 or ERR2221332.contigs.RAST.CDS.2584 | -
UDP-N-acetylglucosamine 1-carboxyvinyltransferase (EC 2.5.1.7) | Phosphoenolpyruvate + UDP-N-acetyl-alpha-D-glucosamine(2-) <-> hydrogenphosphate + UDP-N-acetyl-3-O-(1-carboxyvinyl)-D-glucosamine | cytosol | 2.5.1.7 | ERR2221332.contigs.RAST.CDS.215 or ERR2221332.contigs.RAST.CDS.2721 | -

Subsystem: Aminosugar metabolism